# Protein biosynthesis > organelle machinery > translation initiation > initiation factor (IF-3)

Organism: Hordeum vulgare
Source: MapMan bin assignment (PLAZA 5.0)

Genes assigned to this bin (2):
- Horvu_MOREX_6H01G005800
- Horvu_MOREX_6H01G535100

Identifier: 17.7.3.4
Parent bin: Protein biosynthesis > organelle machinery > translation initiation
